# Monobactam biosynthesis - Rickettsia monacensis
KEGG pathway rmc00261
Organism: Rickettsia monacensis (Prokaryotes > Bacteria > Alphaproteobacteria > Rickettsia)
Projected from a reference pathway through KEGG orthologs, so not all of it need apply to this organism.
Class: Metabolism > Biosynthesis of other secondary metabolites

Monobactams are beta-lactam antibiotics containing a monocyclic beta-lactam nucleus, which is structurally different from penicillin and cephalosporin core structures with another fused ring. This diagram shows biosynthesis of nocardicin A, a naturally occurring monobactam, via the pentapeptide formed by condensation of L-4-hydroxyphenylglycine (L-pHPG), L-arginine and L-serine. Other naturally occurring monobactams are also shown but the biosynthetic pathway is not yet fully characterized. Sulfazecin and other 3-aminomonobactamic acid derivatives are derived from serine or threonine, and tabtoxinine-beta-lactam is a phytotoxin. Aztreonam, a synthetic monobactam originally isolated as SQ 26,180 from Chromobacterium violaceum, is the first clinically used monobactam.

## Reactions
  L-Aspartate => 4-Phospho-L-aspartate. ATP + L-Aspartate <=> ADP + 4-Phospho-L-aspartate (R00480, EC 2.7.2.4). Catalysed by aspartate kinase: lysC (RMONA_03110).
  Pyruvate + L-Aspartate 4-semialdehyde => (2S,4S)-4-Hydroxy-2,3,4,5-tetrahydrodipicolinate. L-Aspartate 4-semialdehyde + Pyruvate <=> (2S,4S)-4-Hydroxy-2,3,4,5-tetrahydrodipicolinate + H2O (R10147, EC 4.3.3.7). Catalysed by 4-hydroxy-tetrahydrodipicolinate synthase: dapA (RMONA_05180).
  (2S,4S)-4-Hydroxy-2,3,4,5-tetrahydrodipicolinate => 2,3,4,5-Tetrahydrodipicolinate. 2,3,4,5-Tetrahydrodipicolinate + NAD+ + H2O <=> (2S,4S)-4-Hydroxy-2,3,4,5-tetrahydrodipicolinate + NADH + H+ (R04198, EC 1.17.1.8). Catalysed by 4-hydroxy-tetrahydrodipicolinate reductase: dapB (RMONA_03420).
  (2S,4S)-4-Hydroxy-2,3,4,5-tetrahydrodipicolinate => 2,3,4,5-Tetrahydrodipicolinate. 2,3,4,5-Tetrahydrodipicolinate + NADP+ + H2O <=> (2S,4S)-4-Hydroxy-2,3,4,5-tetrahydrodipicolinate + NADPH + H+ (R04199, EC 1.17.1.8). Catalysed by 4-hydroxy-tetrahydrodipicolinate reductase: dapB.

## Other genes on the map
  asd2 (RMONA_04805): Aspartate-semialdehyde dehydrogenase 2 [K00133; EC 1.2.1.11]
